A KEGG organism pathway
Organism: Lytechinus variegatus (green sea urchin) (Eukaryotes > Animals > other Deuterostomes > Echinoderms)
Derived from the reference map by orthology, which does not show that the pathway is active here.

## Reactions
Morphine (BAN) => Morphine-3-glucuronide. Morphine + UDP-glucuronate <=> Morphine-3-glucuronide + UDP (R08262, EC 2.4.1.17). Catalysed by glucuronosyltransferase: 121405699, 121406323, 121406547, 121407552, 121407756, 121408616, 121408617, 121408618, 121408619, 121408776, 121409213, 121410018, 121410198, 121411226, 121412844, 121413786, 121414082, 121414083, 121414084, 121414883, 121415001, 121415166, 121416272, 121416273, 121416303, 121417983, 121417989, 121418571, 121419193, 121419669, 121419946, 121419947, 121420021, 121420023, 121420103, 121420176, 121420411, 121420443, 121420472, 121421152, 121421394, 121421448, 121424053, 121424295, 121424305, 121424319, 121424385, 121424485, 121425005, 121425554, 121425639, 121426301, 121426378, 121426563, 121426855, 121427753, 121428839.
Morphine (BAN) => Morphine-6-glucuronide. Morphine + UDP-glucuronate <=> Morphine-6-glucuronide + UDP (R08263, EC 2.4.1.17). Catalysed by glucuronosyltransferase: 121405699, 121406323, 121406547, 121407552, 121407756, 121408616, 121408617, 121408618, 121408619, 121408776, 121409213, 121410018, 121410198, 121411226, 121412844, 121413786, 121414082, 121414083, 121414084, 121414883, 121415001, 121415166, 121416272, 121416273, 121416303, 121417983, 121417989, 121418571, 121419193, 121419669, 121419946, 121419947, 121420021, 121420023, 121420103, 121420176, 121420411, 121420443, 121420472, 121421152, 121421394, 121421448, 121424053, 121424295, 121424305, 121424319, 121424385, 121424485, 121425005, 121425554, 121425639, 121426301, 121426378, 121426563, 121426855, 121427753, 121428839.
Codeine (USP) => Codeine-6-glucuronide. UDP-glucuronate + Codeine <=> UDP + Codeine-6-glucuronide (R08261, EC 2.4.1.17). Catalysed by glucuronosyltransferase: 121405699, 121406323, 121406547, 121407552, 121407756, 121408616, 121408617, 121408618, 121408619, 121408776, 121409213, 121410018, 121410198, 121411226, 121412844, 121413786, 121414082, 121414083, 121414084, 121414883, 121415001, 121415166, 121416272, 121416273, 121416303, 121417983, 121417989, 121418571, 121419193, 121419669, 121419946, 121419947, 121420021, 121420023, 121420103, 121420176, 121420411, 121420443, 121420472, 121421152, 121421394, 121421448, 121424053, 121424295, 121424305, 121424319, 121424385, 121424485, 121425005, 121425554, 121425639, 121426301, 121426378, 121426563, 121426855, 121427753, 121428839.
Tamoxifen (INN) => Tamoxifen N-oxide. Tamoxifen + Oxygen + NADPH + H+ <=> Tamoxifen N-oxide + NADP+ + H2O (R08266, EC 1.14.13.8). Catalysed by dimethylaniline monooxygenase (N-oxide forming) / hypotaurine monooxygenase: 121414750, 121424842, 121424974, 121425873, 121426476, 121426750, 121426964, 121428344, 121428375, 121428394, 121428727, 121429183, 121429190, 121429324, 121429885, 121432048.
Aldophosphamide => 4-Glutathionyl cyclophosphamide. Aldophosphamide + Glutathione <=> 4-Glutathionyl cyclophosphamide + H2O (R08280, EC 2.5.1.18). Catalysed by glutathione S-transferase: 121406876, 121407004, 121408314, 121408423, 121408450, 121408451, 121408486, 121408514, 121408810, 121409490, 121409547, 121409548, 121409612, 121409613, 121410259, 121412629, 121412698, 121413361, 121413363, 121413373, 121413375, 121413496, 121413523, 121413557, 121413584, 121414398, 121414474, 121418743, 121420289, 121420301, 121423879, 121427553, 121427758, 121428679, 121428903, 121429306, 121432043; prostaglandin-H2 D-isomerase / glutathione transferase: 121405592, 121414725, 121422237, 121422557, 121424592, 121431554, 121431701, 121431702, 121431703, 121431839, 121431844, 121431873, 121431874, 121431887, 121431899, 121431932, 121432002, 121432056, 121432110, 121432126, 121432256, 121432266.
Aldophosphamide => Alcophosphamide. Aldophosphamide + NADH + H+ <=> Alcophosphamide + NAD+ (R08281, EC 1.1.1.1). Catalysed by S-(hydroxymethyl)glutathione dehydrogenase / alcohol dehydrogenase: adh5 (121431782).
2-Phenyl-1,3-propanediol monocarbamate => 3-Carbamoyl-2-phenylpropionaldehyde. 2-Phenyl-1,3-propanediol monocarbamate + NAD+ <=> 3-Carbamoyl-2-phenylpropionaldehyde + NADH + H+ (R08306, EC 1.1.1.1). Catalysed by S-(hydroxymethyl)glutathione dehydrogenase / alcohol dehydrogenase: adh5.
4-Hydroxy-5-phenyltetrahydro-1,3-oxazin-2-one => 5-Phenyl-1,3-oxazinane-2,4-dione. 4-Hydroxy-5-phenyltetrahydro-1,3-oxazin-2-one + NAD+ <=> 5-Phenyl-1,3-oxazinane-2,4-dione + NADH + H+ (R08310, EC 1.1.1.1). Catalysed by S-(hydroxymethyl)glutathione dehydrogenase / alcohol dehydrogenase: adh5.
Didemethylcitalopram => Citalopram aldehyde. Didemethylcitalopram + H2O + Oxygen <=> Citalopram aldehyde + Ammonia + Hydrogen peroxide (R08348, EC 1.4.3.4). Catalysed by monoamine oxidase: 121407000, 121407002, 121407003, 121408328, 121422464, 121422775, 121428513, 121428606.
Demethylcitalopram => Citalopram aldehyde. Demethylcitalopram + Oxygen + H2O <=> Citalopram aldehyde + Methylamine + Hydrogen peroxide (R08347, EC 1.4.3.4). Catalysed by monoamine oxidase: 121407000, 121407002, 121407003, 121408328, 121422464, 121422775, 121428513, 121428606.
Citalopram (USP/INN) => Citalopram aldehyde. Citalopram + Oxygen + H2O <=> Citalopram aldehyde + Dimethylamine + Hydrogen peroxide (R08346, EC 1.4.3.4). Catalysed by monoamine oxidase: 121407000, 121407002, 121407003, 121408328, 121422464, 121422775, 121428513, 121428606.

This pathway is Drug metabolism - cytochrome P450 - Lytechinus variegatus (green sea urchin).
KEGG pathway lvg00982
Class: Metabolism > Xenobiotics biodegradation and metabolism
